Tryptophan metabolism - Desulfolutivibrio sulfodismutans
KEGG pathway dsd00380
Organism: Desulfolutivibrio sulfodismutans (Prokaryotes > Bacteria > Thermodesulfobacteriota > Desulfolutivibrio)
Projected from a reference pathway through KEGG orthologs, so not all of it need apply to this organism.
Class: Metabolism > Amino acid metabolism

Reactions
- L-Formylkynurenine => L-Kynurenine. L-Formylkynurenine + H2O <=> Formate + L-Kynurenine (R01959, EC 3.5.1.9). Catalysed by arylformamidase: GD606_18560.
- 3-Hydroxyanthranilate => Cinnavalininate. 2 3-Hydroxyanthranilate + 4 Oxygen <=> Cinnavalininate + 2 Superoxide + 2 Hydrogen peroxide + 2 H+ (R02670, EC 1.11.1.6). Catalysed by catalase: GD606_16190.
- Indole-3-acetaldehyde => Indole-3-acetate. Indole-3-acetaldehyde + NAD+ + H2O <=> Indole-3-acetate + NADH + H+ (R02678, EC 1.2.1.3). Catalysed by aldehyde dehydrogenase (NAD+): GD606_12240.
- Formylanthranilate => Anthranilate. Formylanthranilate + H2O <=> Formate + Anthranilate (R00988, EC 3.5.1.9). Catalysed by arylformamidase: GD606_18560.
- 2-Oxoadipate => Glutaryl-CoA. 2-Oxoadipate + CoA + NAD+ <=> Glutaryl-CoA + CO2 + NADH + H+ (R01933, EC 1.2.1.-). Catalysed by dihydrolipoyl dehydrogenase: GD606_05680.
- 5-Hydroxy-N-formylkynurenine => 5-Hydroxykynurenine. 5-Hydroxy-N-formylkynurenine + H2O <=> 5-Hydroxykynurenine + Formate (R04911, EC 3.5.1.9). Catalysed by arylformamidase: GD606_18560.
- 5-Hydroxyindoleacetaldehyde => 5-Hydroxyindoleacetate. 5-Hydroxyindoleacetaldehyde + NAD+ + H2O <=> 5-Hydroxyindoleacetate + H+ + NADH (R04903, EC 1.2.1.3). Catalysed by aldehyde dehydrogenase (NAD+): GD606_12240.
